A KEGG organism pathway
Organism: Rhodococcus sacchari (Prokaryotes > Bacteria > Actinomycetota > Rhodococcus)
Derived from the reference map by orthology, which does not show that the pathway is active here.
Only part of this genome's gene assignments is listed here.

Reactions:
L-Glutamate => gamma-L-Glutamyl-L-cysteine. ATP + L-Glutamate + L-Cysteine <=> ADP + Orthophosphate + gamma-L-Glutamyl-L-cysteine (R00894, EC 6.3.2.2). Catalysed by glutamate---cysteine ligase: egtA (OED52_04815).
Cys-Gly => Glycine + L-Cysteine. Cys-Gly + H2O <=> L-Cysteine + Glycine (R00899, EC 3.4.11.2). Catalysed by aminopeptidase N: pepN (OED52_07875), pepN (OED52_10660).
R-S-Cysteinylglycine => S-Substituted L-cysteine + Glycine. R-S-Cysteinylglycine + H2O <=> S-Substituted L-cysteine + Glycine (R04951, EC 3.4.11.2). Catalysed by aminopeptidase N: pepN.
NADP+ => NADPH. 6-Phospho-D-gluconate + NADP+ <=> D-Ribulose 5-phosphate + CO2 + NADPH + H+ (R01528, EC 1.1.1.44). Catalysed by 6-phosphogluconate dehydrogenase: gndA (OED52_11120).
NADP+ => NADPH. beta-D-Glucose 6-phosphate + NADP+ <=> D-Glucono-1,5-lactone 6-phosphate + NADPH + H+ (R02736, EC 1.1.1.363, 1.1.1.49). Catalysed by glucose-6-phosphate 1-dehydrogenase: zwf (OED52_09805).

The pathway described above: Glutathione metabolism - Rhodococcus sacchari
KEGG pathway rsf00480
Class: Metabolism > Metabolism of other amino acids
